Cell cycle - Caulobacter - Sinorhizobium garamanticum
KEGG pathway egi04112
Organism: Sinorhizobium garamanticum (Prokaryotes > Bacteria > Alphaproteobacteria > Sinorhizobium)
Genes are placed on KEGG's reference pathway by orthology. The organism may not use every step.
Class: Cellular Processes > Cell growth and death

[Interactions and regulation (reference wiring, genes placed by orthology)]
- PZN02_000096 [pleC]/PZN02_003224 [pleC] activates PZN02_003826 [pleD] by phosphorylation.
- PZN02_000096 [pleC]/PZN02_003224 [pleC] inhibits PZN02_003827 [divK] by dephosphorylation.
- PZN02_000096 [pleC]/PZN02_003224 [pleC] binds PZN02_000121 [divJ].
- PZN02_003827 [divK] inhibits PZN02_003304 [cckA].
- PZN02_003304 [cckA] activates PZN02_001848 [chpT] by phosphorylation.
- PZN02_001848 [chpT] activates ctrA by phosphorylation.
- PZN02_001848 [chpT] inhibits cpdR1 by phosphorylation.
- ctrA induces expression of PZN02_003827 [divK], ftsQ, ftsZ, ftsA, ftsW, murG, PZN02_000262 [ccrM], PZN02_001117 [flp] group (PZN02_001117 [flp], PZN02_001118 [flp], PZN02_001590 [flp], PZN02_001934 [flp], PZN02_004325 [flp]) and PZN02_003826 [pleD].
- PZN02_000121 [divJ] activates PZN02_003827 [divK] and PZN02_003826 [pleD] by phosphorylation.
- dnaA induces expression of PZN02_003992 [dnaB].
- lon inhibits PZN02_000262 [ccrM].
- The complex of clpP/PZN02_002317 [clpP] + clpX inhibits ctrA.
- The complex of clpP/PZN02_002317 [clpP] + clpX inhibits cpdR1.

[Genes]
- lon (PZN02_003868): endopeptidase La [K01338; EC 3.4.21.53]
- PZN02_002317: ATP-dependent Clp protease proteolytic subunit [K01358; EC 3.4.21.92]
- clpP (PZN02_003870): ATP-dependent Clp endopeptidase proteolytic subunit ClpP [K01358; EC 3.4.21.92]
- dnaA (PZN02_000849): chromosomal replication initiator protein DnaA [K02313]
- PZN02_003992: replicative DNA helicase [K02314; EC 5.6.2.3]
- PZN02_003826: PleD family two-component system response regulator [K02488; EC 2.7.7.65]
- murG (PZN02_002508): undecaprenyldiphospho-muramoylpentapeptide beta-N-acetylglucosaminyltransferase [K02563; EC 2.4.1.227]
- PZN02_001117: Flp family type IVb pilin [K02651]
- PZN02_001118: Flp family type IVb pilin [K02651]
- PZN02_001590: hypothetical protein [K02651]
- PZN02_001934: Flp family type IVb pilin [K02651]
- PZN02_004325: Flp family type IVb pilin [K02651]
- ftsZ (PZN02_002514): cell division protein FtsZ [K03531]
- ftsZ (PZN02_002708): cell division protein FtsZ [K03531]
- clpX (PZN02_003869): ATP-dependent Clp protease ATP-binding subunit ClpX [K03544]
- ftsW (PZN02_002507): putative lipid II flippase FtsW [K03588; EC 2.4.99.28]
- ftsQ (PZN02_002512): cell division protein FtsQ [K03589]
- ftsA (PZN02_002513): cell division protein FtsA [K03590]
- PZN02_000096: ATP-binding protein [K07716; EC 2.7.13.3]
- PZN02_003224: HAMP domain-containing histidine kinase [K07716; EC 2.7.13.3]
- PZN02_000121: ATP-binding protein [K11357; EC 2.7.13.3]
- PZN02_003827: response regulator [K11443]
- rseP (PZN02_003615): RIP metalloprotease RseP [K11749; EC 3.4.24.-]
- PZN02_000262: site-specific DNA-methyltransferase [K13581; EC 2.1.1.72]
- ctrA (PZN02_001850): cell cycle two-component system response regulator CtrA [K13584]
- PZN02_003304: response regulator [K13587; EC 2.7.13.3]
- PZN02_001848: histidine phosphotransferase family protein [K13588]
- cpdR1 (PZN02_001738): response regulator CpdR1 [K13589]
